L-proline biosynthesis in Brevibacillus laterosporus

Class: Amino-acid biosynthesis. Proteins placed by automatic annotation (unreviewed entries).

Sub-pathway: L-glutamate 5-semialdehyde from L-glutamate
Step 1 of 2: glutamate 5-kinase (EC 2.7.2.11). Genes: proB (EEL30_02780, A0A502ITI2)
  L-glutamate + ATP = L-glutamyl 5-phosphate + ADP [RHEA:14877]
Step 2 of 2: glutamate-5-semialdehyde dehydrogenase (EC 1.2.1.41). Genes: proA (EEL30_02785, A0A502H6P0)
  L-glutamate 5-semialdehyde + phosphate + NADP(+) = L-glutamyl 5-phosphate + NADPH + H(+) [RHEA:19541]

Sub-pathway: L-glutamate 5-semialdehyde from L-ornithine
Step 1 of 1: ornithine aminotransferase (EC 2.6.1.13). Genes: rocD (EEL30_09495, A0A518V6B2)
  a 2-oxocarboxylate + L-ornithine = L-glutamate 5-semialdehyde + an L-alpha-amino acid [RHEA:13877]

Sub-pathway: L-proline from L-glutamate 5-semialdehyde
Step 1 of 1: pyrroline-5-carboxylate reductase (EC 1.5.1.2). Genes: proC (EEL30_02790, A0A518V319)
  L-proline + NAD(+) = (S)-1-pyrroline-5-carboxylate + NADH + 2 H(+) [RHEA:14105]
  L-proline + NADP(+) = (S)-1-pyrroline-5-carboxylate + NADPH + 2 H(+) [RHEA:14109]
Step 1 of 1: pyrroline-5-carboxylate reductase (EC 1.5.1.2). Genes: proC (EEL30_13430, A0A518V8C5)
  L-proline + NADP(+) = (S)-1-pyrroline-5-carboxylate + NADPH + 2 H(+) [RHEA:14109]
  L-proline + NAD(+) = (S)-1-pyrroline-5-carboxylate + NADH + 2 H(+) [RHEA:14105]
